Reactions with no subsystem in Phascolarctobacterium faecium DSM 14760
Subsystem of AGORA2 Phascolarctobacterium faecium DSM 14760, a genome-scale metabolic model of Phascolarctobacterium faecium DSM 14760, version 2.01. It holds 1 reaction.

1. bio1
   0.0079397 10-Formyltetrahydrofolate + 0.0079397 2-Demethylmenaquinone 8 + 0.0079397 5-Methyltetrahydrofolate + 0.0079397 acyl carrier protein + 0.0018061 Peptidoglycan polymer (n subunits) + 0.0079397 Adenosylcobalamin + 0.26756 L-alanine + 0.0079397 S-Adenosyl-L-methionine + 0.1934 L-arginine + 0.14833 L-asparagine + 0.14833 L-aspartate + 41.2914 ATP + 0.0079397 calcium(2+) + 0.0079397 Chloride + 0.0085871 cardiolipin (tetraoctadecanoyl, n-C18:0) + 0.0085871 cardiolipin (14-methyl-hexadecanoyl, anteiso-C17) + 0.0085871 cardiolipin (15-methyl-hexadecanoyl, iso-C17) + 0.0079397 CoA + 0.0079397 Co2+ + 0.025039 core oligosaccharide lipid A + 0.026124 CTP + 0.0079397 Cu2+ + 0.056954 L-cysteine + 0.015104 dATP + 0.011771 dCTP + 0.011771 dGTP + DNA replication + 0.015104 dTTP + 0.0079397 FAD + 0.0079397 Fe2+ + 0.0079397 Fe3+ + 0.261 L-glutamine + 0.261 L-glutamate + 0.40933 Glycine + 0.0079397 Reduced glutathione + 0.042403 GTP + 41.257 H+ + 0.081948 L-histidine + 0.27043 L-isoleucine + 0.0079397 potassium + 0.02504 KDO(2)-lipid IV(A) with laurate + 0.34746 L-leucine + 0.3237 L-lysine + 0.1135 L-methionine + 0.0079397 magnesium + 0.0079397 Mn2+ + 0.0079397 Menaquinone 8 + 0.0079397 NAD+ + 0.0079397 NADP+ + 0.0085871 phosphatidylethanolamine (dioctadecanoyl, n-C18:0) + 0.0085871 Phosphatidylethanolamine (14-methyl-hexadecanoyl, anteiso-C17) + 0.0085871 Phosphatidylethanolamine (15-methyl-hexadecanoyl, iso-C17) + 0.0085871 Phosphatidylglycerol (dioctadecanoyl, n-C18:0) + 0.0085871 Phosphatidylglycerol (14-methyl-hexadecanoyl, anteiso-C17) + 0.0085871 Phosphatidylglycerol (15-methyl-hexadecanoyl, iso-C17) + 0.17619 L-phenylalanine + 0.0079397 Protoheme + 0.16103 L-proline + Protein biosynthesis + 0.0079397 Putrescine + 0.0079397 Pyridoxal 5-phosphate + 0.0079397 Ubiquinone-8 + 0.0079397 Riboflavin + RNA transcription + 0.21675 L-serine + 0.0079397 Siroheme + 0.0079397 sulfate + 0.0079397 Spermidine + 0.0079397 5,6,7,8-Tetrahydrofolate + 0.0079397 Thiamine diphosphate + 0.18684 L-threonine + 0.054496 L-tryptophan + 0.11104 L-tyrosine + 0.0018061 Undecaprenyl diphosphate + 0.028225 UTP + 0.30772 L-valine + 0.0079397 Zinc → 0.0072242 Peptidoglycan polymer (n-1 subunits) + 41.257 ADP + 0.0079397 apoprotein + Produced biomass + 0.0079397 Cobinamide + 0.0079397 5,6-Dimethylbenzimidazole + 45.354 H2O + 41.2491 phosphate + 0.1849 Diphosphate  (cytoplasm)